L-histidine biosynthesis in Thauera propionica

Class: Amino-acid biosynthesis. Proteins placed by automatic annotation (unreviewed entries).

Sub-pathway: L-histidine from 5-phospho-alpha-D-ribose 1-diphosphate
Step 1 of 9: ATP phosphoribosyltransferase (EC 2.4.2.17). Genes: hisG (CGK74_01930, A0A235F3D5)
  1-(5-phospho-beta-D-ribosyl)-ATP + diphosphate = 5-phospho-alpha-D-ribose 1-diphosphate + ATP [RHEA:18473]
Step 2 of 9: phosphoribosyl-ATP diphosphatase (EC 3.6.1.31). Genes: hisE (CGK74_01890, A0A235F2T7)
  1-(5-phospho-beta-D-ribosyl)-ATP + H2O = 1-(5-phospho-beta-D-ribosyl)-5'-AMP + diphosphate + H(+) [RHEA:22828]
Step 3 of 9: phosphoribosyl-AMP cyclohydrolase (EC 3.5.4.19); phosphoribosyl-ATP diphosphatase (EC 3.6.1.31). Genes: hisI (CGK74_01895, A0A235F103)
  1-(5-phospho-beta-D-ribosyl)-5'-AMP + H2O = 1-(5-phospho-beta-D-ribosyl)-5-[(5-phospho-beta-D-ribosylamino)methylideneamino]imidazole-4-carboxamide [RHEA:20049]
  1-(5-phospho-beta-D-ribosyl)-ATP + H2O = 1-(5-phospho-beta-D-ribosyl)-5'-AMP + diphosphate + H(+) [RHEA:22828]
Step 4 of 9: 1-(5-phosphoribosyl)-5-[(5-phosphoribosylamino)methylideneamino]imidazole-4-carboxamide isomerase (EC 5.3.1.16). Genes: hisA (CGK74_01905, A0A235F112)
  1-(5-phospho-beta-D-ribosyl)-5-[(5-phospho-beta-D-ribosylamino)methylideneamino]imidazole-4-carboxamide = 5-[(5-phospho-1-deoxy-D-ribulos-1-ylimino)methylamino]-1-(5-phospho-beta-D-ribosyl)imidazole-4-carboxamide [RHEA:15469]
Step 5 of 9: imidazole glycerol-phosphate synthase (EC 4.3.2.10). Genes: hisF (CGK74_01900, A0A235F299)
  5-[(5-phospho-1-deoxy-D-ribulos-1-ylimino)methylamino]-1-(5-phospho-beta-D-ribosyl)imidazole-4-carboxamide + L-glutamine = D-erythro-1-(imidazol-4-yl)glycerol 3-phosphate + 5-amino-1-(5-phospho-beta-D-ribosyl)imidazole-4-carboxamide + L-glutamate + H(+) [RHEA:24793]
Step 5 of 9: imidazole glycerol-phosphate synthase (EC 4.3.2.10); glutaminase (EC 3.5.1.2). Genes: hisH (CGK74_01910, A0A235F116)
  5-[(5-phospho-1-deoxy-D-ribulos-1-ylimino)methylamino]-1-(5-phospho-beta-D-ribosyl)imidazole-4-carboxamide + L-glutamine = D-erythro-1-(imidazol-4-yl)glycerol 3-phosphate + 5-amino-1-(5-phospho-beta-D-ribosyl)imidazole-4-carboxamide + L-glutamate + H(+) [RHEA:24793]
  L-glutamine + H2O = L-glutamate + NH4(+) [RHEA:15889]
Step 6 of 9: imidazoleglycerol-phosphate dehydratase (EC 4.2.1.19). Genes: hisB (CGK74_01915, A0A235F156)
  D-erythro-1-(imidazol-4-yl)glycerol 3-phosphate = 3-(imidazol-4-yl)-2-oxopropyl phosphate + H2O [RHEA:11040]
Step 7 of 9: histidinol-phosphate transaminase (EC 2.6.1.9). Genes: hisC (CGK74_11280, A0A235EYZ1), hisC (CGK74_01920, A0A235F1B8)
  L-histidinol phosphate + 2-oxoglutarate = 3-(imidazol-4-yl)-2-oxopropyl phosphate + L-glutamate [RHEA:23744]
Step 9 of 9: histidinol dehydrogenase (EC 1.1.1.23). Genes: hisD (CGK74_01925, A0A235F136)
  L-histidinol + 2 NAD(+) + H2O = L-histidine + 2 NADH + 3 H(+) [RHEA:20641]

Not placed at a step:
Other members. Genes: hisZ (CGK74_16055, A0A235EVP6)
